# Protein homeostasis > autophagy > phagophore expansion > membrane shuttling > ATG9-transport factor (ATG27)

Organism: Brassica napus
Source: MapMan bin assignment (PLAZA 5.0)

Genes assigned to this bin (2):
- A05p06130
- C04p07070

Identifier: 19.3.3.5.2
Parent bin: Protein homeostasis > autophagy > phagophore expansion > membrane shuttling
